Protein biosynthesis > ribosome biogenesis > large ribosomal subunit (LSU) > LSU processome > pre-60S ribosomal subunit nuclear export > export factor (NMD3)
Populus trichocarpa, MapMan bin assignment (PLAZA 5.0)

Identifier: 17.1.2.2.2.5
Parent bin: Protein biosynthesis > ribosome biogenesis > large ribosomal subunit (LSU) > LSU processome > pre-60S ribosomal subunit nuclear export

Genes assigned to this bin (3):
- LOC7472601 (uncharacterized LOC7472601)
- LOC7487398 (uncharacterized LOC7487398)
- Potri.017G137500
